Organism: Capsella grandiflora
Source: CgrandifloraCyc enzyme list, placed on PMN pathways by enzyme name (computationally predicted pathway/genome database)

Reaction steps:
1. trans-caffeate + coenzyme A + ATP => (E)-caffeoyl-CoA + AMP + diphosphate (EC 6.2.1.12)
   no enzyme is linked to this step in the database
2. (E)-caffeoyl-CoA + L-quinate <=> chlorogenate + coenzyme A (EC 2.3.1)
   no enzyme is linked to this step in the database
3. D-glucarate + chlorogenate => 2-O-caffeoylglucarate + L-quinate (EC 2.3.1.98)
   enzyme: chlorogenic acid:glucaric acid O-caffeoyltransferase, encoded by Cagra.4354s0024, Cagra.9217s0030

Genes (2): Cagra.4354s0024, Cagra.9217s0030

The pathway described above is: caffeoylglucarate biosynthesis

Identifier: PWY-6673
Pathway class: Phenylpropanoid Derivative Biosynthesis
Linked pathways: trans-caffeate -> phenylpropanoid biosynthesis, initial reactions
Evidence in the reference record: computational

Summary (from the reference record of this pathway):
In Solanum lycopersicum cotyledons, the major intermediates of phenylpropanoid metabolism are chlorogenic acid and 2-O-caffeoylglucarate. In quantitative analysis these two compounds appear to be in a precursor-product relation. Protein extracts of tomato cotyledons were able to catalyze the formation of caffeoylglucaric acid when chlorogenic acid was supplied as the acyl donor [PMID 16665274]. Glucaric acid is the oxidation product of glucose and 2-O-caffeoylglucarate is the acylated product. The biosynthesis of the hydrocinnamic acid esters has for long been thought be similar to the caffeic acid ester, the chlorogenic acid. Alternate routes of enzymic synthesis are being pursued such as the possibility of chlorogenic acid acting as an acyl donor molecule for caffeoyltransferases [PMID 16667263]. Leaves of Solanum lycopersicum plants accumulate caffeate esters with quinate, glucarate and galactarate. These esters are formed by the action of three enzymes; caffeate CoA ligase, caffeoyl-CoA quinate caffeoyltransferase and chlorogenate-glucarate caffeoyltransferase as shown in the above pathway [PMID 20880851].
